IMP biosynthesis via de novo pathway in Ciceribacter lividus

Class: Purine metabolism. Proteins placed by automatic annotation (unreviewed entries).

Sub-pathway: IMP from 5-formamido-1-(5-phospho-D-ribosyl)imidazole-4-carboxamide
Step 1 of 1: IMP cyclohydrolase (EC 3.5.4.10); phosphoribosylaminoimidazolecarboxamide formyltransferase (EC 2.1.2.3). Genes: purH (DFR48_11412, A0A6I7HIF4)
  IMP + H2O = 5-formamido-1-(5-phospho-D-ribosyl)imidazole-4-carboxamide [RHEA:18445]
  (6R)-10-formyltetrahydrofolate + 5-amino-1-(5-phospho-beta-D-ribosyl)imidazole-4-carboxamide = 5-formamido-1-(5-phospho-D-ribosyl)imidazole-4-carboxamide + (6S)-5,6,7,8-tetrahydrofolate [RHEA:22192]

Sub-pathway: N(1)-(5-phospho-D-ribosyl)glycinamide from 5-phospho-alpha-D-ribose 1-diphosphate
Step 1 of 2: amidophosphoribosyltransferase (EC 2.4.2.14). Genes: purF (DFR48_102125, A0A6I7HPF2)
  5-phospho-beta-D-ribosylamine + L-glutamate + diphosphate = 5-phospho-alpha-D-ribose 1-diphosphate + L-glutamine + H2O [RHEA:14905]
Step 2 of 2: phosphoribosylamine--glycine ligase (EC 6.3.4.13). Genes: purD (DFR48_1103, A0A6I7HI47)
  5-phospho-beta-D-ribosylamine + glycine + ATP = N(1)-(5-phospho-beta-D-ribosyl)glycinamide + ADP + phosphate + H(+) [RHEA:17453]

Sub-pathway: N(2)-formyl-N(1)-(5-phospho-D-ribosyl)glycinamide from N(1)-(5-phospho-D-ribosyl)glycinamide (10-formyl THF route)
Step 1 of 1: phosphoribosylglycinamide formyltransferase 1 (EC 2.1.2.2). Genes: purN (DFR48_102190, A0A6I7HRU5)
  N(1)-(5-phospho-beta-D-ribosyl)glycinamide + (6R)-10-formyltetrahydrofolate = N(2)-formyl-N(1)-(5-phospho-beta-D-ribosyl)glycinamide + (6S)-5,6,7,8-tetrahydrofolate + H(+) [RHEA:15053]

Sub-pathway: 5-amino-1-(5-phospho-D-ribosyl)imidazole from N(2)-formyl-N(1)-(5-phospho-D-ribosyl)glycinamide
Step 1 of 2: phosphoribosylformylglycinamidine synthase (EC 6.3.5.3). Genes: purS (DFR48_101579, A0A6I7HS47), purL (DFR48_101572, A0A6I7HX02)
  N(2)-formyl-N(1)-(5-phospho-beta-D-ribosyl)glycinamide + L-glutamine + ATP + H2O = 2-formamido-N(1)-(5-O-phospho-beta-D-ribosyl)acetamidine + L-glutamate + ADP + phosphate + H(+) [RHEA:17129]
Step 1 of 2: phosphoribosylformylglycinamidine synthase (EC 6.3.5.3); glutaminase (EC 3.5.1.2). Genes: purQ (DFR48_101577, A0A6I7HUB5)
  N(2)-formyl-N(1)-(5-phospho-beta-D-ribosyl)glycinamide + L-glutamine + ATP + H2O = 2-formamido-N(1)-(5-O-phospho-beta-D-ribosyl)acetamidine + L-glutamate + ADP + phosphate + H(+) [RHEA:17129]
  L-glutamine + H2O = L-glutamate + NH4(+) [RHEA:15889]
Step 2 of 2: phosphoribosylformylglycinamidine cyclo-ligase (EC 6.3.3.1). Genes: purM (DFR48_102191, A0A6I7HR02)
  2-formamido-N(1)-(5-O-phospho-beta-D-ribosyl)acetamidine + ATP = 5-amino-1-(5-phospho-beta-D-ribosyl)imidazole + ADP + phosphate + H(+) [RHEA:23032]

Sub-pathway: 5-amino-1-(5-phospho-D-ribosyl)imidazole-4-carboxylate from 5-amino-1-(5-phospho-D-ribosyl)imidazole (N5-CAIR route)
Step 1 of 2: 5-(carboxyamino)imidazole ribonucleotide synthase (EC 6.3.4.18). Genes: purK (DFR48_10963, A0A6I7HIP5)
  5-amino-1-(5-phospho-beta-D-ribosyl)imidazole + hydrogencarbonate + ATP = 5-carboxyamino-1-(5-phospho-D-ribosyl)imidazole + ADP + phosphate + 2 H(+) [RHEA:19317]
Step 2 of 2: 5-(carboxyamino)imidazole ribonucleotide mutase (EC 5.4.99.18). Genes: purE (DFR48_10962, A0A6I7HJR9)
  5-carboxyamino-1-(5-phospho-D-ribosyl)imidazole + H(+) = 5-amino-1-(5-phospho-D-ribosyl)imidazole-4-carboxylate [RHEA:13193]

Sub-pathway: 5-amino-1-(5-phospho-D-ribosyl)imidazole-4-carboxamide from 5-amino-1-(5-phospho-D-ribosyl)imidazole-4-carboxylate
Step 1 of 2: phosphoribosylaminoimidazolesuccinocarboxamide synthase (EC 6.3.2.6). Genes: purC (DFR48_1127, A0A6I7HHM0), purC (DFR48_101580, A0A6I7HUR4)
  5-amino-1-(5-phospho-D-ribosyl)imidazole-4-carboxylate + L-aspartate + ATP = (2S)-2-[5-amino-1-(5-phospho-beta-D-ribosyl)imidazole-4-carboxamido]succinate + ADP + phosphate + 2 H(+) [RHEA:22628]
Step 2 of 2: adenylosuccinate lyase (EC 4.3.2.2). Genes: DFR48_101585 (A0A6I7HT35)
  (2S)-2-[5-amino-1-(5-phospho-beta-D-ribosyl)imidazole-4-carboxamido]succinate = 5-amino-1-(5-phospho-beta-D-ribosyl)imidazole-4-carboxamide + fumarate [RHEA:23920]
  N(6)-(1,2-dicarboxyethyl)-AMP = fumarate + AMP [RHEA:16853]

Sub-pathway: formate from 10-formyl-5,6,7,8-tetrahydrofolate
Step 1 of 1: formyltetrahydrofolate deformylase (EC 3.5.1.10). Genes: purU (DFR48_11230, A0A6I7HHF2)
  (6R)-10-formyltetrahydrofolate + H2O = (6S)-5,6,7,8-tetrahydrofolate + formate + H(+) [RHEA:19833]
